A KEGG organism pathway
Organism: Panulirus ornatus (ornate spiny lobster) (Eukaryotes > Animals > other Arthropods > Crustaceans)
Derived from the reference map by orthology, which does not show that the pathway is active here.
Only part of this genome's gene assignments is listed here.

## Reaction sequence 1
(1) Propanoyl-CoA => (S)-Methylmalonyl-CoA. ATP + Propanoyl-CoA + HCO3- <=> ADP + Orthophosphate + (S)-Methylmalonyl-CoA (R01859, EC 6.4.1.3). Catalysed by propionyl-CoA carboxylase alpha subunit: 139767166; propionyl-CoA carboxylase beta subunit: 139766909.
(2) (S)-Methylmalonyl-CoA <=> (R)-Methylmalonyl-CoA. (R)-Methylmalonyl-CoA <=> (S)-Methylmalonyl-CoA (R02765, EC 5.1.99.1). Catalysed by methylmalonyl-CoA/ethylmalonyl-CoA epimerase: 139763880.
(3) (R)-Methylmalonyl-CoA <=> Succinyl-CoA (R00833, EC 5.4.99.2). Catalysed by methylmalonyl-CoA mutase: 139756267.

## Reaction sequence 2 (genes listed for only part of it)
(1) Propanoyl-CoA <=> Propenoyl-CoA. Electron-transferring flavoprotein + Propanoyl-CoA <=> Reduced electron-transferring flavoprotein + Propenoyl-CoA (R04432, EC 1.3.8.1). Catalysed by butyryl-CoA dehydrogenase: Arc42 (139750259). Alternatively: Propanoyl-CoA + Oxygen <=> Propenoyl-CoA + Hydrogen peroxide (R12356, EC 1.3.3.6). Catalysed by acyl-CoA oxidase: Acox3 (139749649), 139759782, ACOX1 (139759956).
(2) Propenoyl-CoA <=> 3-Hydroxypropionyl-CoA. 3-Hydroxypropionyl-CoA <=> Propenoyl-CoA + H2O (R03045, EC 4.2.1.17). Catalysed by enoyl-CoA hydratase: Echs1 (139754820).
(3) 3-Hydroxypropionyl-CoA => 3-Hydroxypropanoate. 3-Hydroxypropanoate + CoA <=> 3-Hydroxypropionyl-CoA + H2O (R03158, EC 3.1.2.4). Catalysed by 3-hydroxyisobutyryl-CoA hydrolase: Hibch (139758665).
(4) 3-Hydroxypropanoate <=> 3-Oxopropanoate. Reaction R01608.
(5) 3-Oxopropanoate => Acetyl-CoA. 3-Oxopropanoate + CoA + NAD+ <=> Acetyl-CoA + CO2 + NADH + H+ (R00705, EC 1.2.1.18, 1.2.1.27). Catalysed by malonate-semialdehyde dehydrogenase (acetylating) / methylmalonate-semialdehyde dehydrogenase: 139765246. Alternatively: 3-Oxopropanoate + CoA + NADP+ <=> Acetyl-CoA + CO2 + NADPH + H+ (R00706, EC 1.2.1.18). Catalysed by malonate-semialdehyde dehydrogenase (acetylating) / methylmalonate-semialdehyde dehydrogenase: 139765246.

## Further reactions
Propanoyl-CoA <=> Propionyladenylate. Propionyladenylate + CoA <=> AMP + Propanoyl-CoA (R00926, EC 6.2.1.1, 6.2.1.17). Catalysed by acetyl-CoA synthetase: AcCoAS (139753391), 139754236; propionyl-CoA synthetase: 139746367.
Propionyladenylate <=> Propanoate. ATP + Propanoate <=> Diphosphate + Propionyladenylate (R01354, EC 6.2.1.1, 6.2.1.17). Catalysed by acetyl-CoA synthetase: AcCoAS, 139754236; propionyl-CoA synthetase: 139746367.
Thiamin diphosphate + 2-Oxobutanoate => 2-(alpha-Hydroxypropyl)thiamine diphosphate. 2-Oxobutanoate + Thiamin diphosphate <=> 2-(alpha-Hydroxypropyl)thiamine diphosphate + CO2 (R10996, EC 1.2.4.4). Catalysed by 2-oxoisovalerate dehydrogenase E1 component subunit alpha: BckdhA (139761755); 2-oxoisovalerate dehydrogenase E1 component subunit beta: BckdhB (139749189).
2-(alpha-Hydroxypropyl)thiamine diphosphate + Enzyme N6-(lipoyl)lysine <=> Enzyme N6-(S-propyldihydrolipoyl)lysine + Thiamin diphosphate (R10997, EC 1.2.4.4). Catalysed by 2-oxoisovalerate dehydrogenase E1 component subunit alpha: BckdhA; 2-oxoisovalerate dehydrogenase E1 component subunit beta: BckdhB.
Enzyme N6-(S-propyldihydrolipoyl)lysine => Enzyme N6-(dihydrolipoyl)lysine + Propanoyl-CoA. Propanoyl-CoA + Enzyme N6-(dihydrolipoyl)lysine <=> CoA + Enzyme N6-(S-propyldihydrolipoyl)lysine (R10998, EC 2.3.1.168). Catalysed by 2-oxoisovalerate dehydrogenase E2 component (dihydrolipoyl transacylase): Dbct (139758173).
Enzyme N6-(dihydrolipoyl)lysine => Enzyme N6-(lipoyl)lysine. Enzyme N6-(dihydrolipoyl)lysine + NAD+ <=> Enzyme N6-(lipoyl)lysine + NADH + H+ (R07618, EC 1.8.1.4). Catalysed by dihydrolipoyl dehydrogenase: 139760784.
beta-Alanine <=> 3-Oxopropanoate. beta-Alanine + 2-Oxoglutarate <=> 3-Oxopropanoate + L-Glutamate (R00908, EC 2.6.1.19). Catalysed by 4-aminobutyrate aminotransferase / (S)-3-amino-2-methylpropionate transaminase: Gabat (139759082).
Acetyl-CoA => Malonyl-CoA. ATP + Acetyl-CoA + HCO3- <=> ADP + Orthophosphate + Malonyl-CoA (R00742, EC 6.4.1.2). Catalysed by acetyl-CoA carboxylase / biotin carboxylase 1: ACC (139750796).
Malonyl-CoA => Acetyl-CoA. Malonyl-CoA <=> Acetyl-CoA + CO2 (R00233, EC 4.1.1.9). Catalysed by malonyl-CoA decarboxylase: 139766305.
(S)-Methylmalonyl-CoA => Propanoyl-CoA. (S)-Methylmalonyl-CoA <=> Propanoyl-CoA + CO2 (R00923, EC 4.1.1.-). Catalysed by ethylmalonyl-CoA/methylmalonyl-CoA decarboxylase: 139754648.
(S)-Methylmalonate semialdehyde => Propanoyl-CoA. (S)-Methylmalonate semialdehyde + CoA + NAD+ <=> Propanoyl-CoA + CO2 + NADH + H+ (R00935, EC 1.2.1.27). Catalysed by malonate-semialdehyde dehydrogenase (acetylating) / methylmalonate-semialdehyde dehydrogenase: 139765246.
Succinate <=> Succinyl-CoA. GTP + Succinate + CoA <=> GDP + Orthophosphate + Succinyl-CoA (R00432, EC 6.2.1.4). Catalysed by succinyl-CoA synthetase alpha subunit: Scsalpha1 (139747438); succinyl-CoA synthetase beta subunit: ScsbetaG (139753184), ScsbetaA (139753498).
2-Hydroxybutanoic acid <=> 2-Oxobutanoate. 2-Hydroxybutanoic acid + NAD+ <=> 2-Oxobutanoate + NADH + H+ (R01000, EC 1.1.1.27). Catalysed by L-lactate dehydrogenase: Ldh (139754182).

The pathway described above: Propanoate metabolism - Panulirus ornatus (ornate spiny lobster)
KEGG pathway porn00640
Class: Metabolism > Carbohydrate metabolism

## Modules complete in this genome
Propanoyl-CoA metabolism, propanoyl-CoA => succinyl-CoA (M00741)
